Klebsiella pneumoniae CN1
=========================

Carbohydrate-active enzymes of this genome, by CAZy family (locus or protein name [GenBank protein]).
Taxonomy ID: 573
Lineage: cellular organisms; Bacteria; Pseudomonadati; Pseudomonadota; Gammaproteobacteria; Enterobacterales; Enterobacteriaceae; Klebsiella; complex; Klebsiella pneumoniae
Glycoside Hydrolases (GH) in 61 proteins; GlycosylTransferases (GT) in 41 proteins; Polysaccharide Lyases (PL) in 1 proteins; Carbohydrate Esterases (CE) in 5 proteins; Carbohydrate-Binding Modules (CBM) in 13 proteins

GH1 (8): A6U99_05730 [APV18552.1]; A6U99_08350 [APV19031.1]; A6U99_05645 [APV18535.1]; A6U99_06805 [APV18748.1]; A6U99_11740 [APV19656.1]; A6U99_04290 [APV18278.1]; A6U99_04725 [APV18359.1]; A6U99_17235 [APV20689.1]
GH2 (1): A6U99_13575 (LacZ) [APV20002.1]
GH3 (2): A6U99_08390 [APV19038.1]; A6U99_15945 [APV20447.1]
GH4 (7): A6U99_14830 [APV20243.1]; A6U99_15235 [APV20315.1]; A6U99_23005 [APV22466.1]; A6U99_23790 [APV21890.1]; A6U99_00105 [APV17489.1]; A6U99_00510 [APV17563.1]; A6U99_13145 [APV19923.1]
GH5+CBM35 (1): A6U99_05640 [APV18534.1]
GH8 (2): A6U99_01190 [APV17687.1]; A6U99_01230 [APV17695.1]
GH13 (4): A6U99_09140 [APV19172.1]; A6U99_00935 (MalS) [APV17642.1]; A6U99_22995 [APV21746.1]; A6U99_12400 [APV19784.1]
GH18 (1): A6U99_15415 [APV20349.1]
GH23 (5): A6U99_21920 [APV22456.1]; A6U99_03945 (MltC) [APV18210.1]; A6U99_09755 (EmtA) [APV19286.1]; A6U99_24150 [APV21955.1]; A6U99_06515 [APV18692.1]
GH23+CBM50+CBM50 (1): A6U99_20655 (MltD) [APV21319.1]
GH24 (1): A6U99_10615 [APV19444.1]
GH31 (2): A6U99_17210 [APV20684.1]; A6U99_00500 [APV17561.1]
GH32 (2): A6U99_04665 [APV22310.1]; A6U99_19030 [APV21010.1]
GH36 (1): A6U99_25435 [APV22183.1]
GH37 (2): A6U99_09765 (TreA) [APV19288.1]; A6U99_01300 (TreF) [APV17709.1]
GH42 (1): A6U99_19480 [APV21095.1]
GH43 (1): A6U99_21245 [APV21423.1]
GH43+CBM91 (2): A6U99_03850 [APV18194.1]; A6U99_22680 [APV21686.1]
GH53 (1): A6U99_19485 [APV21096.1]
GH77 (1): A6U99_01725 (MalQ) [APV17791.1]
GH78 (1): A6U99_12125 [APV19731.1]
GH102 (1): A6U99_05090 (MltA) [APV18429.1]
GH103 (1): A6U99_05820 [APV18570.1]
GH104 (1): A6U99_03455 [APV18117.1]
GH105 (1): A6U99_09300 [APV19200.1]
GH186 (2): A6U99_16155 (MdoG) [APV20489.1]; A6U99_11825 (MdoD) [APV19673.1]
GHnc (3): A6U99_26725 [APV22618.1]; A6U99_00940 [APV17643.1]; A6U99_15990 [APV20456.1]
GT2 (10): A6U99_01170 [APV17683.1]; A6U99_08700 [APV19097.1]; A6U99_00810 [APV17617.1]; A6U99_08675 [APV19092.1]; A6U99_01220 (BcsA) [APV17693.1]; A6U99_16150 [APV20488.1]; A6U99_23720 [APV21877.1]; A6U99_00745 [APV17604.1]; A6U99_01415 [APV17730.1]; A6U99_00735 [APV17602.1]
GT4 (5): A6U99_08680 [APV19093.1]; A6U99_08735 [APV19104.1]; A6U99_00755 [APV17606.1]; A6U99_08755 [APV19108.1]; A6U99_00750 [APV17605.1]
GT5 (1): A6U99_01675 (GlgA) [APV17781.1]
GT9 (5): A6U99_00785 [APV17612.1]; A6U99_00760 [APV17607.1]; A6U99_00790 [APV17613.1]; A6U99_00770 [APV17609.1]; A6U99_15525 [APV20371.1]
GT19 (1): A6U99_20810 (LpxB) [APV21343.1]
GT20 (1): A6U99_09285 [APV19197.1]
GT26 (1): A6U99_24950 [APV22095.1]
GT28 (1): A6U99_21350 (MurG) [APV21443.1]
GT30 (1): A6U99_00740 [APV17603.1]
GT35 (2): A6U99_01720 [APV17790.1]; A6U99_01680 [APV17782.1]
GT51 (4): A6U99_02615 (MtgA) [APV17960.1]; A6U99_06680 [APV18724.1]; A6U99_20965 (MrcB) [APV21371.1]; A6U99_01825 (MrcA) [APV17810.1]
GT56 (1): A6U99_24960 [APV22097.1]
GT73 (1): A6U99_00780 [APV17611.1]
GT83 (1): A6U99_01430 (ArnT) [APV17733.1]
GT119 (2): A6U99_21355 [APV21444.1]; A6U99_18200 [APV20853.1]
GT120 (1): A6U99_24955 [APV22096.1]
GT121 (1): A6U99_00775 [APV17610.1]
GT124 (1): A6U99_08685 [APV19094.1]
GT137 (1): A6U99_08740 [APV19105.1]
PL22 (1): A6U99_04630 [APV18341.1]
CE4 (1): A6U99_12655 [APV19833.1]
CE4+GH153 (1): A6U99_23715 (PgaB) [APV22473.1]
CE8 (1): A6U99_17545 [APV20748.1]
CE9 (1): A6U99_18035 (NagA) [APV20829.1]
CE11 (1): A6U99_21320 (LpxC) [APV21437.1]
CBM34+GH13 (1): A6U99_19930 [APV21183.1]
CBM41+CBM48+GH13 (1): A6U99_20985 [APV21374.1]
CBM48+GH13 (2): A6U99_01665 [APV17779.1]; A6U99_01660 [APV17778.1]
CBM50 (4): A6U99_09390 [APV19218.1]; A6U99_05470 (NlpD) [APV18501.1]; A6U99_04365 [APV18291.1]; A6U99_12935 [APV19883.1]